sucrose degradation III (sucrose invertase)

Organism: Zea mays Oh43
Source: MaizeGDB_E2P2_Oh43 E2P2 pathway table (computationally predicted pathway/genome database)

Identifier: PWY-621
Synonyms: sucrose mobilization
Pathway class: Sucrose Degradation
Part of: superpathway of sucrose and starch metabolism I (non-photosynthetic tissue)
Evidence in the reference record: computational

Summary (from the reference record of this pathway):
In plants, sucrose is cleaved by either invertase or sucrose synthase. Invertase activity is found in the cytoplasm, vacuole, and apoplast, whereas sucrose cleavage by sucrose synthase is only found in the cytoplasm. Hexoses derived from sucrose degradation are used to meet the energy and substrate requirements for plant growth or are used in the synthesis of fructans, starch, and cellulose.

Steps:
1. sucrose + H2O => β-D-fructofuranose + D-glucopyranose (EC 3.2.1.26, 3.2.1.48; 3.2.1.48-RXN)
   enzyme: beta-fructofuranosidase, encoded by Zm00039ab015470, Zm00039ab067590, Zm00039ab067600, Zm00039ab067610, Zm00039ab075780, Zm00039ab084220, Zm00039ab092390, Zm00039ab132540, Zm00039ab141700, Zm00039ab149670, Zm00039ab183650, Zm00039ab184320, Zm00039ab193420, Zm00039ab205330, Zm00039ab214580, Zm00039ab222230, Zm00039ab234050, Zm00039ab235370, Zm00039ab248130, Zm00039ab248640, Zm00039ab269510, Zm00039ab348030, Zm00039ab417790, Zm00039ab431520, Zm00039ab431530, Zm00039ab436790, Zm00039ab445680
2. D-glucopyranose + ATP => D-glucopyranose 6-phosphate + ADP + H+ (EC 2.7.1.1, 2.7.1.2; GLUCOKIN-RXN)
   enzyme: hexokinase, encoded by Zm00039ab077130, Zm00039ab113450, Zm00039ab121980, Zm00039ab143140, Zm00039ab155200, Zm00039ab156190, Zm00039ab289170, Zm00039ab289180, Zm00039ab290860, Zm00039ab299440, Zm00039ab361450, Zm00039ab371320, Zm00039ab390780, Zm00039ab436310
3. α-D-glucose 6-phosphate <=> β-D-fructofuranose 6-phosphate (EC 5.3.1.9; PGLUCISOM-RXN)
   enzyme: glucose-6-phosphate isomerase, encoded by Zm00039ab059740, Zm00039ab101370, Zm00039ab322150
4. β-D-fructofuranose + ATP => H+ + β-D-fructofuranose 6-phosphate + ADP (EC 2.7.1.4; FRUCTOKINASE-RXN)
   enzyme: fructokinase, encoded by Zm00039ab050510, Zm00039ab146470, Zm00039ab149340, Zm00039ab266330, Zm00039ab373790, Zm00039ab380090, Zm00039ab411560
   follows step 1

Genes (51): Zm00039ab015470, Zm00039ab067590, Zm00039ab067600, Zm00039ab067610, Zm00039ab075780, Zm00039ab084220, Zm00039ab092390, Zm00039ab132540, Zm00039ab141700, Zm00039ab149670, Zm00039ab183650, Zm00039ab184320, Zm00039ab193420, Zm00039ab205330, Zm00039ab214580, Zm00039ab222230, Zm00039ab234050, Zm00039ab235370, Zm00039ab248130, Zm00039ab248640, Zm00039ab269510, Zm00039ab348030, Zm00039ab417790, Zm00039ab431520, Zm00039ab431530, Zm00039ab436790, Zm00039ab445680, Zm00039ab077130, Zm00039ab113450, Zm00039ab121980, Zm00039ab143140, Zm00039ab155200, Zm00039ab156190, Zm00039ab289170, Zm00039ab289180, Zm00039ab290860, Zm00039ab299440, Zm00039ab361450, Zm00039ab371320, Zm00039ab390780, Zm00039ab436310, Zm00039ab059740, Zm00039ab101370, Zm00039ab322150, Zm00039ab050510, Zm00039ab146470, Zm00039ab149340, Zm00039ab266330, Zm00039ab373790, Zm00039ab380090, Zm00039ab411560
